Phosphatidylglycerol biosynthesis in Niveomyces insectorum RCEF 264

Class: Phospholipid metabolism. Proteins placed by automatic annotation (unreviewed entries).

Sub-pathway: phosphatidylglycerol from CDP-diacylglycerol
Step 1 of 2: CDP-diacylglycerol--glycerol-3-phosphate 1-phosphatidyltransferase (EC 2.7.8.5). Genes: SPI_06193 (A0A167RVW9)
  a CDP-1,2-diacyl-sn-glycerol + sn-glycerol 3-phosphate = a 1,2-diacyl-sn-glycero-3-phospho-(1'-sn-glycero-3'-phosphate) + CMP + H(+) [RHEA:12593]
